Regulon: glysoja_004597 targets
Species: Glycine soja
Database: PlantRegMap
Method: promoter motif matches that lie in conserved elements or pass the FunTFBS conservation filter

Targets with a functional binding site (FunTFBS) (22):
glysoja_004208 glysoja_008724 glysoja_012958 glysoja_013015 glysoja_014001 glysoja_014255 glysoja_014436 glysoja_018889 glysoja_019838 glysoja_025112 glysoja_025280 glysoja_027834 glysoja_031337 glysoja_034962 glysoja_035146 glysoja_035759 glysoja_036379 glysoja_040316 glysoja_040509 glysoja_042914 glysoja_047445 glysoja_049086

Targets with a motif in a conserved element (216):
glysoja_000036 glysoja_000533 glysoja_001028 glysoja_001192 glysoja_001607 glysoja_001648 glysoja_001739 glysoja_002054 glysoja_002092 glysoja_002206 glysoja_002613 glysoja_002743 glysoja_003176 glysoja_003374 glysoja_003479 glysoja_003522 glysoja_003658 glysoja_003732 glysoja_003756 glysoja_003842 glysoja_003903 glysoja_004109 glysoja_005329 glysoja_005748 glysoja_006283
glysoja_006463 glysoja_006670 glysoja_006891 glysoja_007084 glysoja_007706 glysoja_008171 glysoja_008339 glysoja_008439 glysoja_008520 glysoja_008737 glysoja_009154 glysoja_009194 glysoja_009227 glysoja_009517 glysoja_010007 glysoja_010110 glysoja_010184 glysoja_010238 glysoja_010550 glysoja_010731 glysoja_010821 glysoja_010968 glysoja_011063 glysoja_011320 glysoja_011479
glysoja_011719 glysoja_011762 glysoja_011841 glysoja_011896 glysoja_012552 glysoja_012675 glysoja_013289 glysoja_013293 glysoja_013376 glysoja_013619 glysoja_014009 glysoja_014106 glysoja_014474 glysoja_014756 glysoja_014759 glysoja_014816 glysoja_014896 glysoja_015039 glysoja_015047 glysoja_015375 glysoja_015680 glysoja_015760 glysoja_015848 glysoja_015877 glysoja_016024
glysoja_016295 glysoja_016329 glysoja_016914 glysoja_017133 glysoja_017779 glysoja_017795 glysoja_018002 glysoja_018073 glysoja_018155 glysoja_018351 glysoja_018981 glysoja_019357 glysoja_019378 glysoja_019514 glysoja_020029 glysoja_020425 glysoja_020427 glysoja_020428 glysoja_020658 glysoja_020865 glysoja_020878 glysoja_021315 glysoja_021365 glysoja_021401 glysoja_021487
glysoja_021848 glysoja_022465 glysoja_022809 glysoja_022810 glysoja_023271 glysoja_023415 glysoja_023479 glysoja_023617 glysoja_023754 glysoja_023865 glysoja_024444 glysoja_024535 glysoja_024536 glysoja_024570 glysoja_024571 glysoja_024729 glysoja_024844 glysoja_025589 glysoja_026563 glysoja_026578 glysoja_026924 glysoja_027005 glysoja_027548 glysoja_027627 glysoja_028180
glysoja_028632 glysoja_028915 glysoja_028961 glysoja_029080 glysoja_029236 glysoja_029282 glysoja_029306 glysoja_029654 glysoja_030395 glysoja_030593 glysoja_030600 glysoja_030808 glysoja_031139 glysoja_031155 glysoja_031277 glysoja_031431 glysoja_031496 glysoja_031760 glysoja_031796 glysoja_031864 glysoja_032191 glysoja_032307 glysoja_032314 glysoja_032458 glysoja_032632
glysoja_032769 glysoja_032985 glysoja_032989 glysoja_033047 glysoja_033207 glysoja_033584 glysoja_033782 glysoja_033850 glysoja_033876 glysoja_033959 glysoja_034016 glysoja_034188 glysoja_034273 glysoja_034840 glysoja_034965 glysoja_035259 glysoja_035290 glysoja_035880 glysoja_036132 glysoja_036418 glysoja_036658 glysoja_036882 glysoja_036933 glysoja_037131 glysoja_037166
glysoja_037353 glysoja_037698 glysoja_037879 glysoja_038139 glysoja_038358 glysoja_038912 glysoja_039147 glysoja_039151 glysoja_039174 glysoja_039250 glysoja_039517 glysoja_039669 glysoja_039716 glysoja_039913 glysoja_040095 glysoja_040753 glysoja_040883 glysoja_041197 glysoja_041237 glysoja_041528 glysoja_041734 glysoja_041781 glysoja_041800 glysoja_042254 glysoja_042479
glysoja_043196 glysoja_043197 glysoja_044247 glysoja_044738 glysoja_045194 glysoja_045356 glysoja_045651 glysoja_046175 glysoja_046391 glysoja_046490 glysoja_046727 glysoja_047203 glysoja_047328 glysoja_048727 glysoja_049499 glysoja_050071
